# Hormone signaling - Drosophila sechellia
KEGG pathway dse04081
Organism: Drosophila sechellia (Eukaryotes > Animals > Insects > Diptera)
Genes are placed on KEGG's reference pathway by orthology. The organism may not use every step.
Class: Environmental Information Processing > Signaling molecules and interaction

Interactions and regulation (reference wiring, genes placed by orthology)
  Key: -> activation, -| inhibition, => induced expression, =| repressed expression, --- binding, -+- dissociation, ..> indirect effect, -/- lost interaction, ... state change.
  Gbeta13F group (Gbeta13F, Gbeta5, Ggamma30A, 6608872 [GNAQ], 6608873 [GNAQ], 6608874 [GNAQ]) -> norpA/Plc21C
  Urodilatin -> 6606195 [NPR1]/6615279 [NPR1]
  6606195 [NPR1]/6615279 [NPR1] -> 3',5'-Cyclic GMP
  3',5'-Cyclic GMP -> for/Pkg21D/6611919 [PRKG1]
  Dh44-R2/Dh44-R1 -> Gbeta13F group; Galphai group (Galphai, Galphao, Gbeta13F, Gbeta5, Ggamma30A); Galphas group (Galphas, Gbeta13F, Gbeta5, Ggamma30A)
  Galphas group -> rut group (rut, Ac76E, Ac3, Ac78C, Ac13E)
  rut group -> 3',5'-Cyclic AMP
  3',5'-Cyclic AMP -> Pka-C1/Pka-C2
  Galphai group -| rut group
  Dopamine -> Dop1R1; Dop2R; the complex of Dop1R1 + Dop2R
  Dop2R -> Galphai group
  Dop1R1 -> Galphas group
  Dop1R1 -> Gbeta13F group
  Dop1R1 --- Dop2R
  Galphai group -> Nos
  Ilp6 -> InR
  InR -> chico
  chico -> Pi3K92E/Pi3K21B
  Lgr1 -> Galphas group; Gbeta13F group
  hop -> Stat92E
  3',5'-Cyclic AMP -> Epac
  CCKLR-17D1/CCKLR-17D3 -> Gbeta13F group; cta group (cta, Gbeta13F, Gbeta5, Ggamma30A)
  cta group -> Rho1
  Mad -> Med
  Src64B -> Pi3K92E/Pi3K21B

Genes
  6608872: G protein alpha q subunit isoform X1 [K04634]
  6608873: LOW QUALITY PROTEIN: G protein alpha q subunit [K04634]
  6608874: G protein alpha q subunit isoform X1 [K04634]
  Gbeta13F (6619996): guanine nucleotide-binding protein subunit beta-1 [K04536]
  Gbeta5 (6620177): guanine nucleotide-binding protein subunit beta-5 [K04539]
  Ggamma30A (6611795): guanine nucleotide-binding protein subunit gamma-e isoform X2 [K04547]
  norpA (6612511): 1-phosphatidylinositol 4,5-bisphosphate phosphodiesterase isoform X1 [K05858; EC 3.1.4.11]
  Plc21C (6617238): 1-phosphatidylinositol 4,5-bisphosphate phosphodiesterase classes I and II isoform X1 [K05858; EC 3.1.4.11]
  Galphas (6615810): G protein alpha s subunit isoform X1 [K04632]
  rut (6619554): Ca(2+)/calmodulin-responsive adenylate cyclase isoform X1 [K08041; EC 4.6.1.1]
  Ac76E (6619425): adenylate cyclase type 2 isoform X2 [K08042; EC 4.6.1.1]
  Ac3 (6619304): adenylate cyclase type 3 isoform X1 [K08043; EC 4.6.1.1]
  Ac78C (6616399): adenylyl cyclase 78C isoform X1 [K08048; EC 4.6.1.1]
  Ac13E (6620492): adenylate cyclase type 9 isoform X1 [K08049; EC 4.6.1.1]
  Pka-C1 (6611839): cAMP-dependent protein kinase catalytic subunit 1 [K04345; EC 2.7.11.11]
  Pka-C2 (6612901): cAMP-dependent protein kinase catalytic subunit 2 isoform X1 [K04345; EC 2.7.11.11]
  Galphai (6611081): G protein alpha i subunit [K04630]
  Galphao (6608517): G protein alpha o subunit isoform X1 [K04534]
  Dh44-R2 (6608855): diuretic hormone receptor isoform X1 [K04578]
  Dh44-R1 (6609139): diuretic hormone receptor [K04578]
  Lgr1 (6616693): lutropin-choriogonadotropic hormone receptor [K04249]
  hop (6617663): tyrosine-protein kinase hopscotch [K04447; EC 2.7.10.2]
  Stat92E (6619260): signal transducer and transcription activator isoform X5 [K11224]
  Epac (6607891): rap guanine nucleotide exchange factor 4 isoform X2 [K04351]
  kar (6606626): monocarboxylate transporter 10 isoform X2 [K08187]
  Src64B (6610805): tyrosine-protein kinase Src64B [K05704; EC 2.7.10.2]
  6606195: atrial natriuretic peptide receptor 1 [K12323; EC 4.6.1.2]
  6615279: atrial natriuretic peptide receptor 1 isoform X1 [K12323; EC 4.6.1.2]
  6611919: cGMP-dependent protein kinase 1 [K07376; EC 2.7.11.12]
  for (6613265): cGMP-dependent protein kinase, isozyme 2 forms cD4/T1/T3A/T3B isoform X1 [K07376; EC 2.7.11.12]
  Pkg21D (6617296): cGMP-dependent protein kinase, isozyme 1 isoform X1 [K07376; EC 2.7.11.12]
  Dop1R1 (6606427): dopamine receptor 1 [K04144]
  Dop2R (6615076): dopamine D2-like receptor [K04145]
  Nos (6612066): nitric oxide synthase [K13240; EC 1.14.13.39]
  Ilp6 (6616142): probable insulin-like peptide 6 [K05459]
  InR (6614334): insulin-like receptor [K05087; EC 2.7.10.1]
  chico (6611937): insulin receptor substrate 1 [K16172]
  Pi3K92E (6619237): phosphatidylinositol 4,5-bisphosphate 3-kinase catalytic subunit delta isoform [K00922; EC 2.7.1.153]
  Pi3K21B (6621105): phosphatidylinositol 3-kinase regulatory subunit gamma isoform X1 [K02649]
  Ilp1 (6605101): probable insulin-like peptide 1 [K04526]
  Ilp2 (6605102): probable insulin-like peptide 2 [K04526]
  Ilp3 (6605103): probable insulin-like peptide 3 [K04526]
  Ilp4 (6605104): probable insulin-like peptide 4 [K04526]
  Ilp5 (6605107): probable insulin-like peptide 5 [K04526]
  cta (6620479): guanine nucleotide-binding protein subunit alpha homolog isoform X1 [K04346]
  Rho1 (6609372): ras-like GTP-binding protein Rho1 [K04513]
  CCKLR-17D1 (6614900): cholecystokinin receptor [K04194]
  CCKLR-17D3 (6614904): cholecystokinin receptor type [K04194]
  sax (6608061): activin receptor type-1 isoform X2 [K04675; EC 2.7.11.30]
  tkv (6613461): bone morphogenetic protein receptor type-1B isoform X1 [K13578; EC 2.7.11.30]
  Mad (6613210): protein mothers against dpp isoform X1 [K04676]
  Med (6619505): mothers against decapentaplegic homolog 4 isoform X1 [K04501]
  AdipoR (6607451): adiponectin receptor protein isoform X1 [K07297]
  Lkb1 (6606498): serine/threonine-protein kinase stk11 [K07298; EC 2.7.11.1]
